# DNA damage response > DNA repair polymerase activities > DNA polymerase lambda (POLL)

Organism: Avicennia marina
Source: MapMan bin assignment (PLAZA 5.0)

Genes assigned to this bin (1):
- MSTRG.7873

Identifier: 14.2.4
Parent bin: DNA damage response > DNA repair polymerase activities
